A KEGG organism pathway
Organism: Actinomyces gaoshouyii (Prokaryotes > Bacteria > Actinomycetota > Actinomyces)
Genes are placed on KEGG's reference pathway by orthology. The organism may not use every step.

[Reactions]
Malonyl-[acp] methyl ester => 3-Ketoglutaryl-[acp] methyl ester. Malonyl-[acp] methyl ester + Malonyl-[acyl-carrier protein] <=> 3-Ketoglutaryl-[acp] methyl ester + CO2 + Acyl-carrier protein (R10115, EC 2.3.1.179). Catalysed by 3-oxoacyl-[acyl-carrier-protein] synthase II: B6G06_03820.
3-Ketoglutaryl-[acp] methyl ester => 3-Hydroxyglutaryl-[acp] methyl ester. 3-Ketoglutaryl-[acp] methyl ester + NADPH + H+ <=> 3-Hydroxyglutaryl-[acp] methyl ester + NADP+ (R10116, EC 1.1.1.100). Catalysed by 3-oxoacyl-[acyl-carrier protein] reductase: B6G06_08945.
Glutaryl-[acp] methyl ester => 3-Ketopimeloyl-[acp] methyl ester. Glutaryl-[acp] methyl ester + Malonyl-[acyl-carrier protein] <=> 3-Ketopimeloyl-[acp] methyl ester + CO2 + Acyl-carrier protein (R10119, EC 2.3.1.179). Catalysed by 3-oxoacyl-[acyl-carrier-protein] synthase II: B6G06_03820.
3-Ketopimeloyl-[acp] methyl ester => 3-Hydroxypimeloyl-[acp] methyl ester. 3-Ketopimeloyl-[acp] methyl ester + NADPH + H+ <=> 3-Hydroxypimeloyl-[acp] methyl ester + NADP+ (R10120, EC 1.1.1.100). Catalysed by 3-oxoacyl-[acyl-carrier protein] reductase: B6G06_08945.
Biotin => Biotinyl-5'-AMP. ATP + Biotin <=> Diphosphate + Biotinyl-5'-AMP (R01074, EC 6.3.4.15). Catalysed by BirA family transcriptional regulator, biotin operon repressor / biotin---[acetyl-CoA-carboxylase] ligase: B6G06_07875.
Biotinyl-5'-AMP => Holo-[carboxylase]. Biotinyl-5'-AMP + Apo-[carboxylase] <=> AMP + Holo-[carboxylase] (R05145, EC 6.3.4.15). Catalysed by BirA family transcriptional regulator, biotin operon repressor / biotin---[acetyl-CoA-carboxylase] ligase: B6G06_07875.

The pathway described above: Biotin metabolism - Actinomyces gaoshouyii
KEGG pathway actp00780
Class: Metabolism > Metabolism of cofactors and vitamins
